Citrate cycle (TCA cycle) - Roseovarius indicus
KEGG pathway rid00020
Organism: Roseovarius indicus (Prokaryotes > Bacteria > Alphaproteobacteria > Roseovarius)
The steps and any description are KEGG's general ones. This genome's genes are matched to them by orthology.
Class: Metabolism > Carbohydrate metabolism

The citrate cycle (TCA cycle, Krebs cycle) is an important aerobic pathway for the final steps of the oxidation of carbohydrates and fatty acids. The cycle starts with acetyl-CoA, the activated form of acetate, derived from glycolysis and pyruvate oxidation for carbohydrates and from beta oxidation of fatty acids. The two-carbon acetyl group in acetyl-CoA is transferred to the four-carbon compound of oxaloacetate to form the six-carbon compound of citrate. In a series of reactions two carbons in citrate are oxidized to CO2 and the reaction pathway supplies NADH for use in the oxidative phosphorylation and other metabolic processes. The pathway also supplies important precursor metabolites including 2-oxoglutarate. At the end of the cycle the remaining four-carbon part is transformed back to oxaloacetate. According to the genome sequence data, many organisms seem to lack genes for the full cycle, but contain genes for specific segments.

Citrate cycle (TCA cycle, Krebs cycle) (module M00009, complete in this genome)
Step 1: Acetyl-CoA + Oxaloacetate <=> Citrate. Citrate + CoA <=> Acetyl-CoA + H2O + Oxaloacetate (R00351, EC 2.3.3.1). Catalysed by citrate synthase: citA_1 (RIdsm_00912), gltA_2 (RIdsm_02460), citA_2 (RIdsm_05483), citA_3 (RIdsm_05495).
Step 2: Citrate <=> Isocitrate. Citrate <=> cis-Aconitate + H2O (R01325, EC 4.2.1.3). Catalysed by aconitate hydratase A / 2-methylisocitrate dehydratase: acnA (RIdsm_00128). Then: Isocitrate <=> cis-Aconitate + H2O (R01900, EC 4.2.1.3). Catalysed by aconitate hydratase A / 2-methylisocitrate dehydratase: acnA. Alternatively: Citrate <=> Isocitrate (R01324, EC 4.2.1.3). Catalysed by aconitate hydratase A / 2-methylisocitrate dehydratase: acnA.
Step 3: Isocitrate => 2-Oxoglutarate. Isocitrate + NADP+ <=> Oxalosuccinate + NADPH + H+ (R01899, EC 1.1.1.42). Catalysed by isocitrate dehydrogenase: icd (RIdsm_03838). Then: Oxalosuccinate <=> 2-Oxoglutarate + CO2 (R00268, EC 1.1.1.42). Catalysed by isocitrate dehydrogenase: icd. Alternatively: Isocitrate + NADP+ <=> 2-Oxoglutarate + CO2 + NADPH + H+ (R00267, EC 1.1.1.42). Catalysed by isocitrate dehydrogenase: icd.
Step 4: 2-Oxoglutarate + Enzyme N6-(lipoyl)lysine => [Dihydrolipoyllysine-residue succinyltransferase] S-succinyldihydrolipoyllysine. 2-Oxoglutarate + Thiamin diphosphate <=> 3-Carboxy-1-hydroxypropyl-ThPP + CO2 (R00621, EC 1.2.4.2). Catalysed by 2-oxoglutarate dehydrogenase E1 component: sucA (RIdsm_04548). Then: 3-Carboxy-1-hydroxypropyl-ThPP + Enzyme N6-(lipoyl)lysine <=> [Dihydrolipoyllysine-residue succinyltransferase] S-succinyldihydrolipoyllysine + Thiamin diphosphate (R03316, EC 1.2.4.2). Catalysed by 2-oxoglutarate dehydrogenase E1 component: sucA. Alternatively: 2-Oxoglutarate + Enzyme N6-(lipoyl)lysine <=> [Dihydrolipoyllysine-residue succinyltransferase] S-succinyldihydrolipoyllysine + CO2 (R01700, EC 1.2.4.2). Catalysed by 2-oxoglutarate dehydrogenase E1 component: sucA.
Step 5: [Dihydrolipoyllysine-residue succinyltransferase] S-succinyldihydrolipoyllysine <=> Succinyl-CoA + Enzyme N6-(dihydrolipoyl)lysine. Succinyl-CoA + Enzyme N6-(dihydrolipoyl)lysine <=> CoA + [Dihydrolipoyllysine-residue succinyltransferase] S-succinyldihydrolipoyllysine (R02570, EC 2.3.1.61). Catalysed by 2-oxoglutarate dehydrogenase E2 component (dihydrolipoamide succinyltransferase): sucB (RIdsm_04549).
Step 6: Enzyme N6-(dihydrolipoyl)lysine <=> Enzyme N6-(lipoyl)lysine. Enzyme N6-(dihydrolipoyl)lysine + NAD+ <=> Enzyme N6-(lipoyl)lysine + NADH + H+ (R07618, EC 1.8.1.4). Catalysed by dihydrolipoyl dehydrogenase: lpdV (RIdsm_00823), lpd_1 (RIdsm_02985), lpd_2 (RIdsm_03102), lpd3 (RIdsm_04554).
Step 7: Succinyl-CoA <=> Succinate. ATP + Succinate + CoA <=> ADP + Orthophosphate + Succinyl-CoA (R00405, EC 6.2.1.5). Catalysed by succinyl-CoA synthetase alpha subunit: sucD_2 (RIdsm_04545); succinyl-CoA synthetase beta subunit: sucC_2 (RIdsm_04543).
Step 8: Succinate <=> Fumarate. Quinone + Succinate <=> Hydroquinone + Fumarate (R02164, EC 1.3.5.1). Catalysed by succinate dehydrogenase flavoprotein subunit: sdhA (RIdsm_04531); succinate dehydrogenase iron-sulfur subunit: sdhB (RIdsm_04529); succinate dehydrogenase cytochrome b subunit: sdhC (RIdsm_04533); succinate dehydrogenase membrane anchor subunit: RIdsm_04532.
Step 9: Fumarate <=> (S)-Malate. (S)-Malate <=> Fumarate + H2O (R01082, EC 4.2.1.2). Catalysed by fumarate hydratase, class II: fumC (RIdsm_02924).
Step 10: (S)-Malate <=> Oxaloacetate. (S)-Malate + NAD+ <=> Oxaloacetate + NADH + H+ (R00342, EC 1.1.1.37). Catalysed by malate dehydrogenase: mdh_3 (RIdsm_04541).

Pyruvate oxidation, pyruvate => acetyl-CoA (module M00307, complete in this genome)
Step 1: Pyruvate + Thiamin diphosphate => 2-(alpha-Hydroxyethyl)thiamine diphosphate. Pyruvate + Thiamin diphosphate <=> 2-(alpha-Hydroxyethyl)thiamine diphosphate + CO2 (R00014, EC 1.2.4.1). Catalysed by pyruvate dehydrogenase E1 component subunit alpha: pdhA (RIdsm_01063), acoA (RIdsm_02289); pyruvate dehydrogenase E1 component subunit beta: bkdA2_2 (RIdsm_01062), bfmBAB (RIdsm_02288).
Step 2: 2-(alpha-Hydroxyethyl)thiamine diphosphate + Enzyme N6-(lipoyl)lysine <=> [Dihydrolipoyllysine-residue acetyltransferase] S-acetyldihydrolipoyllysine + Thiamin diphosphate (R03270, EC 1.2.4.1). Catalysed by pyruvate dehydrogenase E1 component subunit alpha: pdhA, acoA; pyruvate dehydrogenase E1 component subunit beta: bkdA2_2, bfmBAB.
Step 3: [Dihydrolipoyllysine-residue acetyltransferase] S-acetyldihydrolipoyllysine <=> Acetyl-CoA + Enzyme N6-(dihydrolipoyl)lysine. Acetyl-CoA + Enzyme N6-(dihydrolipoyl)lysine <=> CoA + [Dihydrolipoyllysine-residue acetyltransferase] S-acetyldihydrolipoyllysine (R02569, EC 2.3.1.12). Catalysed by pyruvate dehydrogenase E2 component (dihydrolipoyllysine-residue acetyltransferase): pdhC_1 (RIdsm_01061), pdhC_2 (RIdsm_02287).
- Alternative to steps 1-3: Pyruvate => Acetyl-CoA. Pyruvate + CoA + NAD+ <=> Acetyl-CoA + CO2 + NADH + H+ (R00209, EC 1.2.1.104). Catalysed by pyruvate dehydrogenase E1 component subunit alpha: pdhA, acoA; pyruvate dehydrogenase E1 component subunit beta: bkdA2_2, bfmBAB; dihydrolipoyl dehydrogenase: lpdV, lpd_1, lpd_2, lpd3; pyruvate dehydrogenase E2 component (dihydrolipoyllysine-residue acetyltransferase): pdhC_1, pdhC_2.
Step 4: Enzyme N6-(dihydrolipoyl)lysine <=> Enzyme N6-(lipoyl)lysine. Reaction R07618 (lpdV, lpd_1, lpd_2, lpd3), as in step 6 of module M00009.

Further reactions
- Oxaloacetate => Phosphoenolpyruvate. ATP + Oxaloacetate <=> ADP + Phosphoenolpyruvate + CO2 (R00341, EC 4.1.1.49). Catalysed by phosphoenolpyruvate carboxykinase (ATP): pckA (RIdsm_00190).
- Pyruvate => Oxaloacetate. ATP + Pyruvate + HCO3- <=> ADP + Orthophosphate + Oxaloacetate (R00344, EC 6.4.1.1). Catalysed by pyruvate carboxylase: cfiB (RIdsm_00298).

Compounds on the reference map, across all species
Pyruvate; Acetyl-CoA; 2-Oxoglutarate; Oxaloacetate; Succinate; Thiamin diphosphate; Phosphoenolpyruvate; Succinyl-CoA; Fumarate; (S)-Malate; Citrate; Isocitrate; cis-Aconitate; 2-(alpha-Hydroxyethyl)thiamine diphosphate; Oxalosuccinate; 3-Carboxy-1-hydroxypropyl-ThPP; Enzyme N6-(lipoyl)lysine; Enzyme N6-(dihydrolipoyl)lysine; [Dihydrolipoyllysine-residue succinyltransferase] S-succinyldihydrolipoyllysine; [Dihydrolipoyllysine-residue acetyltransferase] S-acetyldihydrolipoyllysine

Modules complete in this genome
- Citrate cycle, first carbon oxidation, oxaloacetate => 2-oxoglutarate (M00010)
- Citrate cycle, second carbon oxidation, 2-oxoglutarate => oxaloacetate (M00011)
- Gluconeogenesis, oxaloacetate => fructose-6P (M00003)
- Citrate cycle (TCA cycle, Krebs cycle) (M00009)
- Pyruvate oxidation, pyruvate => acetyl-CoA (M00307)

Related pathways
- Glycolysis / Gluconeogenesis; Ascorbate and aldarate metabolism; Fatty acid biosynthesis; Fatty acid degradation; Oxidative phosphorylation; Arginine biosynthesis; Alanine, aspartate and glutamate metabolism; Valine, leucine and isoleucine degradation; Tyrosine metabolism; D-Amino acid metabolism; Glyoxylate and dicarboxylate metabolism
